DTTP biosynthesis in Metabacillus litoralis

Class: Pyrimidine metabolism. Proteins placed by automatic annotation (unreviewed entries).

Member: thymidylate synthase (EC 2.1.1.45). Genes: thyA (A6K24_22485, A0A179T0M9), thyA (FS935_03110, A0A5C6W5E9)
  dUMP + (6R)-5,10-methylene-5,6,7,8-tetrahydrofolate = 7,8-dihydrofolate + dTMP [RHEA:12104]
